Acetyl-CoA biosynthesis in Malikia spinosa

Class: Metabolic intermediate biosynthesis. Proteins placed by automatic annotation (unreviewed entries).

Sub-pathway: acetyl-CoA from acetate
Step 1 of 2: acetate kinase (EC 2.7.2.1). Genes: ackA (C6P61_09410, A0A2S9KE50)
  acetate + ATP = acetyl phosphate + ADP [RHEA:11352]
